# Cell division > meiotic recombination > meiotic crossover > FIGL1-FLIP meiotic crossover regulator complex > component FLIP

Organism: Marchantia polymorpha
Source: MapMan bin assignment (MapMan store resource 538)

Genes assigned to this bin (1):
- mapoly0061s0085

Identifier: 13.3.5.5.2
Parent bin: Cell division > meiotic recombination > meiotic crossover > FIGL1-FLIP meiotic crossover regulator complex
